Organism: Setaria viridis
Source: MapMan bin assignment (PLAZA 5.0)

Genes assigned to this bin (2):
- LOC117863885 (elongation factor G-2, chloroplastic)
- LOC117852088 (elongation factor G, mitochondrial)

MapMan bin: Protein biosynthesis > organelle machinery > translation elongation > elongation factor (EF-G)
Identifier: 17.7.4.3
Parent bin: Protein biosynthesis > organelle machinery > translation elongation
